Organism: Xenopus tropicalis

Receptors in cell-cell communication lists:
xilr2: listed by ConnectomeDB2025; inferred from the human pair; PMID 34260887

Ligand: colec12